A KEGG organism pathway
Organism: Streptomyces inhibens (Prokaryotes > Bacteria > Actinomycetota > Streptomyces)
Projected from a reference pathway through KEGG orthologs, so not all of it need apply to this organism.

[Reaction sequence 1]
Step 1: L-Glutamate => 4-Aminobutanoate. L-Glutamate <=> 4-Aminobutanoate + CO2 (R00261, EC 4.1.1.15). Catalysed by glutamate decarboxylase: KI385_25630.
Step 2: 4-Aminobutanoate <=> Succinate semialdehyde. 4-Aminobutanoate + 2-Oxoglutarate <=> Succinate semialdehyde + L-Glutamate (R01648, EC 2.6.1.19). Catalysed by 4-aminobutyrate aminotransferase: KI385_35680; 4-aminobutyrate aminotransferase / (S)-3-amino-2-methylpropionate transaminase / 5-aminovalerate transaminase: gabT (KI385_32045).
Step 3: Succinate semialdehyde => Succinate. Succinate semialdehyde + NAD+ + H2O <=> Succinate + NADH + H+ (R00713, EC 1.2.1.16). Catalysed by succinate-semialdehyde dehydrogenase / glutarate-semialdehyde dehydrogenase: KI385_27595, KI385_37120. Alternatively: Succinate semialdehyde + NADP+ + H2O <=> Succinate + NADPH + H+ (R00714, EC 1.2.1.16, 1.2.1.79). Catalysed by succinate-semialdehyde dehydrogenase / glutarate-semialdehyde dehydrogenase: KI385_27595, KI385_37120.

[Reaction sequence 2 (genes listed for only part of it)]
Step 1: Acetyl-CoA <=> Acetoacetyl-CoA. 2 Acetyl-CoA <=> CoA + Acetoacetyl-CoA (R00238, EC 2.3.1.9). Catalysed by acetyl-CoA C-acetyltransferase: KI385_07650, KI385_18765, KI385_30620, KI385_36555.
Step 2: Acetoacetyl-CoA + Acetyl-CoA => (S)-3-Hydroxy-3-methylglutaryl-CoA. Reaction R01978. No gene is listed for this step.
Step 3: (S)-3-Hydroxy-3-methylglutaryl-CoA => Acetoacetate + Acetyl-CoA. (S)-3-Hydroxy-3-methylglutaryl-CoA <=> Acetyl-CoA + Acetoacetate (R01360, EC 4.1.3.4). Catalysed by hydroxymethylglutaryl-CoA lyase: KI385_17215.
Step 4: Acetoacetate <=> (R)-3-Hydroxybutanoate. (R)-3-Hydroxybutanoate + NAD+ <=> Acetoacetate + NADH + H+ (R01361, EC 1.1.1.30). Catalysed by 3-hydroxybutyrate dehydrogenase: KI385_08545.
Step 5: From the product of step 3: Acetoacetate => Acetone. Reaction R01366. No gene is listed for this step.

[Further reactions]
- Acetoacetate <=> Acetoacetyl-CoA. Succinyl-CoA + Acetoacetate <=> Succinate + Acetoacetyl-CoA (R00410, EC 2.8.3.5). Catalysed by 3-oxoacid CoA-transferase subunit A: KI385_36975; 3-oxoacid CoA-transferase subunit B: KI385_36980.
- Acetoacetate => Acetoacetyl-CoA. ATP + Acetoacetate + CoA <=> AMP + Diphosphate + Acetoacetyl-CoA (R01357, EC 6.2.1.16). Catalysed by acetoacetyl-CoA synthetase: KI385_07365.
- Propan-2-ol <=> Acetone. Propan-2-ol + NAD+ <=> Acetone + NADH + H+ (R10703, EC 1.1.1.-). Catalysed by alcohol dehydrogenase: KI385_03105.
- Succinate <=> Fumarate. Quinone + Succinate <=> Hydroquinone + Fumarate (R02164, EC 1.3.5.1). Catalysed by succinate dehydrogenase flavoprotein subunit: KI385_12830, sdhA (KI385_28210), KI385_29220; succinate dehydrogenase iron-sulfur subunit: KI385_12835, KI385_28205, KI385_29215; succinate dehydrogenase cytochrome b subunit: KI385_12825, sdhC (KI385_28220); succinate dehydrogenase membrane anchor subunit: KI385_28215.
- Pyruvate => (S)-2-Acetolactate. (S)-2-Acetolactate + CO2 <=> 2 Pyruvate (R00226, EC 2.2.1.6). Catalysed by acetolactate synthase I/II/III large subunit: KI385_01255, KI385_01260, KI385_08905, KI385_11020, KI385_17135, KI385_22530, KI385_31310; acetolactate synthase I/III small subunit: ilvN (KI385_31315).
- Pyruvate => Acetyl-CoA. 2 Reduced ferredoxin + Acetyl-CoA + CO2 + 2 H+ <=> 2 Oxidized ferredoxin + Pyruvate + CoA (R01196, EC 1.2.7.11). Catalysed by 2-oxoglutarate/2-oxoacid ferredoxin oxidoreductase subunit alpha: KI385_20775; 2-oxoglutarate/2-oxoacid ferredoxin oxidoreductase subunit beta: KI385_20780.
- Crotonoyl-CoA <=> (S)-3-Hydroxybutanoyl-CoA. (S)-3-Hydroxybutanoyl-CoA <=> Crotonoyl-CoA + H2O (R03026, EC 4.2.1.17). Catalysed by enoyl-CoA hydratase: KI385_30885; 3-hydroxyacyl-CoA dehydrogenase / enoyl-CoA hydratase / 3-hydroxybutyryl-CoA epimerase: KI385_36560.
- (S)-3-Hydroxybutanoyl-CoA <=> Acetoacetyl-CoA. (S)-3-Hydroxybutanoyl-CoA + NAD+ <=> Acetoacetyl-CoA + NADH + H+ (R01975, EC 1.1.1.35). Catalysed by 3-hydroxyacyl-CoA dehydrogenase / enoyl-CoA hydratase / 3-hydroxybutyryl-CoA epimerase: KI385_36560.
- (S)-3-Hydroxybutanoyl-CoA <=> Acetoacetyl-CoA. (S)-3-Hydroxybutanoyl-CoA + NADP+ <=> Acetoacetyl-CoA + NADPH + H+ (R01976, EC 1.1.1.157). Catalysed by 3-hydroxybutyryl-CoA dehydrogenase: KI385_05295, KI385_10060, KI385_22980, KI385_30550, KI385_35840.
- (S)-3-Hydroxybutanoyl-CoA <=> (R)-3-Hydroxybutanoyl-CoA (R03276, EC 5.1.2.3). Catalysed by 3-hydroxyacyl-CoA dehydrogenase / enoyl-CoA hydratase / 3-hydroxybutyryl-CoA epimerase: KI385_36560.
- Crotonoyl-CoA => Butanoyl-CoA. Butanoyl-CoA + NADP+ <=> Crotonoyl-CoA + NADPH + H+ (R09738, EC 1.3.1.86). Catalysed by crotonyl-CoA reductase: ccrA (KI385_35830).
- Maleic acid <=> Fumarate (R01087, EC 5.2.1.1). Catalysed by maleate isomerase: KI385_04405, KI385_17410.
- 2-Hydroxyglutarate <=> 2-Hydroxyglutaryl-CoA. Acetyl-CoA + 2-Hydroxyglutarate <=> Acetate + 2-Hydroxyglutaryl-CoA (R04000, EC 2.8.3.12). Catalysed by glutaconate CoA-transferase, subunit B: KI385_34600.

[Compounds on the reference map, across all species]
Pyruvate; Acetyl-CoA; L-Glutamate; 2-Oxoglutarate; Succinate; Succinyl-CoA; Fumarate; Methanol; Butanoyl-CoA; Acetoacetate; Acetone; Succinate semialdehyde; Butanoic acid; Acetoacetyl-CoA; 4-Aminobutanoate; (S)-3-Hydroxy-3-methylglutaryl-CoA; (R)-Malate; Diacetyl; (R)-Acetoin; Crotonoyl-CoA; 4-Hydroxybutanoic acid; (R)-3-Hydroxybutanoate; (S)-3-Hydroxybutanoyl-CoA; Maleic acid; Butanal; (S)-Acetoin; Propan-2-ol; Vinylacetyl-CoA; Glutaconyl-1-CoA; Butanoylphosphate; 2-Hydroxyglutarate; (R,R)-Butane-2,3-diol; (S,S)-Butane-2,3-diol; 2-Hydroxyglutaryl-CoA; (R)-3-Hydroxybutanoyl-CoA; (R)-3-((R)-3-Hydroxybutanoyloxy)butanoate; (S)-2-Acetolactate; 1-Butanol; Poly-beta-hydroxybutyrate; 3-Butynoate; 3-Butyn-1-al; 3-Butyn-1-ol; 4-Hydroxybutyryl-CoA; Methyl acetate; meso-2,3-Butanediol; Propane; Butane

Name of this pathway: Butanoate metabolism - Streptomyces inhibens
KEGG pathway sine00650
Class: Metabolism > Carbohydrate metabolism

[Modules complete in this genome]
- GABA (gamma-Aminobutyrate) shunt (M00027)

[Related pathways]
- Glycolysis / Gluconeogenesis; Citrate cycle (TCA cycle); Alanine, aspartate and glutamate metabolism; Arginine and proline metabolism; Pyruvate metabolism; Vitamin B6 metabolism; Biosynthesis of type II polyketide backbone
